Pathway: Methane metabolism - Stenotrophomonas cyclobalanopsidis
KEGG pathway scyc00680
Organism: Stenotrophomonas cyclobalanopsidis (Prokaryotes > Bacteria > other Gammaproteobacteria > Stenotrophomonas)
Projected from a reference pathway through KEGG orthologs, so not all of it need apply to this organism.
Only part of this genome's gene assignments is listed here.
Class: Metabolism > Energy metabolism

Methane is metabolized principally by methanotrophs and methanogens in the global carbon cycle. Methanotrophs consume methane as the only source of carbon, while methanogens produce methane as a metabolic byproduct. Methylotrophs, which are microorganisms that can obtain energy for growth by oxidizing one-carbon compounds, such as methanol and methane, are situated between methanotrophs and methanogens. Methanogens can obtain energy for growth by converting a limited number of substrates to methane under anaerobic conditions. Three types of methanogenic pathways are known: CO2 to methane, methanol to methane, and acetate to methane. Methanogens use 2-mercaptoethanesulfonate (CoM; coenzyme M) as the terminal methyl carrier in methanogenesis and have four enzymes for CoM biosynthesis. Coenzyme B-Coenzyme M heterodisulfide reductase (Hdr), requiring for the final reaction steps of methanogenic pathway, is divided into two types: cytoplasmic HdrABC in most methanogens and membrane-bound HdrED in Methanosarcina species. In methanotrophs and methyltrophs methane is oxidized to form formaldehyde, which is at the diverging point for further oxidation to CO2 for energy source and assimilation for biosynthesis. There are three pathways that convert formaldehyde to C2 or C3 compounds: serine pathway, ribulose monophosphate pathway, and xylulose monophosphate pathway. The first two pathways are found in prokaryotes and the third is found in yeast. As a special case of methylotrophs, various amines can be used as carbon sources in trimethylamine metabolism.

## Serine biosynthesis, glycerate-3P => serine (module M00020, partly present)
(1) 3-Phospho-D-glycerate => 3-Phosphonooxypyruvate. 3-Phospho-D-glycerate + NAD+ <=> 3-Phosphonooxypyruvate + NADH + H+ (R01513, EC 1.1.1.95). Catalysed by D-3-phosphoglycerate dehydrogenase / 2-oxoglutarate reductase: serA (AB1723_04870).
(2) 3-Phosphonooxypyruvate => O-Phospho-L-serine. O-Phospho-L-serine + 2-Oxoglutarate <=> 3-Phosphonooxypyruvate + L-Glutamate (R04173, EC 2.6.1.52). Catalysed by phosphoserine aminotransferase: serC (AB1723_07415).
(3) O-Phospho-L-serine => L-Serine. Reaction R00582.

## Further reactions
* Glycine => L-Serine. 5,10-Methylenetetrahydrofolate + Glycine + H2O <=> Tetrahydrofolate + L-Serine (R00945, EC 2.1.2.1). Catalysed by glycine hydroxymethyltransferase: glyA (AB1723_18380).
* 2-Phospho-D-glycerate <=> Phosphoenolpyruvate. 2-Phospho-D-glycerate <=> Phosphoenolpyruvate + H2O (R00658, EC 4.2.1.11). Catalysed by enolase 1/2/3: eno (AB1723_03400).
* Phosphoenolpyruvate => Oxaloacetate. Orthophosphate + Oxaloacetate <=> H2O + Phosphoenolpyruvate + CO2 (R00345, EC 4.1.1.31). Catalysed by phosphoenolpyruvate carboxylase: ppc (AB1723_18785).
* Acetate <=> Acetyl-CoA. ATP + Acetate + CoA <=> AMP + Diphosphate + Acetyl-CoA (R00235, EC 6.2.1.1). Catalysed by acetyl-CoA synthetase: AB1723_13950.
* Glycerone phosphate <=> D-Fructose 1,6-bisphosphate. D-Fructose 1,6-bisphosphate <=> Glycerone phosphate + D-Glyceraldehyde 3-phosphate (R01068, EC 4.1.2.13). Catalysed by fructose-bisphosphate aldolase, class I: AB1723_10840.
* L-Serine => 5,10-Methylenetetrahydromethanopterin. L-Serine + 5,6,7,8-Tetrahydromethanopterin <=> 5,10-Methylenetetrahydromethanopterin + Glycine + H2O (R09099, EC 2.1.2.1). Catalysed by glycine hydroxymethyltransferase: glyA.
* 2-Phospho-D-glycerate <=> 3-Phospho-D-glycerate (R01518, EC 5.4.2.11). Catalysed by 2,3-bisphosphoglycerate-dependent phosphoglycerate mutase: gpmA (AB1723_02135).
* S-Formylglutathione => Formate. S-Formylglutathione + H2O <=> Formate + Glutathione (R00527, EC 3.1.2.12). Catalysed by S-formylglutathione hydrolase: fghA (AB1723_11705).
